Organism: Hippocampus comes. Proteins placed by automatic annotation (unreviewed entries).

Member: NADP-retinol dehydrogenase (EC 1.1.1.300). Genes: ENSHCOG00000004684.1 (A0A3Q3D5M0)
  all-trans-retinol + NADP(+) = all-trans-retinal + NADPH + H(+) [RHEA:25033]

Pathway: retinol metabolism (cofactor metabolism) in Hippocampus comes.
